A KEGG organism pathway
Organism: Cryptococcus depauperatus (Eukaryotes > Fungi > Basidiomycetes > Tremellomycetes)
Genes are placed on KEGG's reference pathway by orthology. The organism may not use every step.

[Genes]
* L203_104860 (91089069): (RefSeq) E3 ubiquitin ligase complex SCF subunit sconC [K03094]
* L203_102022 (91086234): casein kinase II subunit beta [K03115]
* L203_102286 (91086498): casein kinase II subunit beta [K03115]
* L203_100598 (91084813): histone deacetylase 1/2 [K06067; EC 3.5.1.98]
* L203_101195 (91085409): histone deacetylase 1/2 [K06067; EC 3.5.1.98]
* L203_102972 (91087183): histone deacetylase 1/2 [K06067; EC 3.5.1.98]
* L203_103766 (91087976): histone deacetylase 1/2 [K06067; EC 3.5.1.98]
* L203_102983 (91087194): ubiquitin-conjugating enzyme E2 D [K06689; EC 2.3.2.23]
* L203_101314 (91085527): F-box and leucine-rich repeat protein 10/11 [K10276; EC 1.14.11.27]
* L203_105167 (91089376): histone-binding protein RBBP4 [K10752]
* L203_102070 (91086282): polycomb protein EED [K11462]
* L203_103034 (91087245): DDB1- and CUL4-associated factor 7 [K11805]
* L203_100859 (91085073): ubiquitin carboxyl-terminal hydrolase 7 [K11838; EC 3.4.19.12]
* L203_103945 (91088155): pre-rRNA-processing protein IPI1 [K14827]
* L203_103889 (91088099): COMPASS component SWD3 [K14963]

Name of this pathway: Polycomb repressive complex - Cryptococcus depauperatus
KEGG pathway cdep03083
Class: Genetic Information Processing > Chromosome
